Pathway: Glycerophospholipid metabolism - Bos indicus (zebu cattle)
KEGG pathway biu00564
Organism: Bos indicus (zebu cattle) (Eukaryotes > Animals > Mammals > Artiodactyla)
Projected from a reference pathway through KEGG orthologs, so not all of it need apply to this organism.
Class: Metabolism > Lipid metabolism

Phosphatidylcholine (PC) biosynthesis, choline => PC (module M00090, complete in this genome)
1. Choline => Choline phosphate. ATP + Choline <=> ADP + Choline phosphate (R01021, EC 2.7.1.32). Catalysed by choline/ethanolamine kinase: CHKA (109554145).
2. Choline phosphate => CDP-choline. CTP + Choline phosphate <=> Diphosphate + CDP-choline (R01890, EC 2.7.7.15). Catalysed by choline-phosphate cytidylyltransferase: PCYT1B (109555418), PCYT1A (109556194).
3. CDP-choline => Phosphatidylcholine. CDP-choline + 1,2-Diacyl-sn-glycerol <=> CMP + Phosphatidylcholine (R01321, EC 2.7.8.2). Catalysed by diacylglycerol cholinephosphotransferase: CHPT1 (109558502); choline/ethanolamine phosphotransferase: CEPT1 (109555949).

Phosphatidylethanolamine (PE) biosynthesis, ethanolamine => PE (module M00092, complete in this genome)
1. Ethanolamine => Ethanolamine phosphate. ATP + Ethanolamine <=> ADP + Ethanolamine phosphate (R01468, EC 2.7.1.82). Catalysed by ethanolamine kinase: ETNK1 (109559589), ETNK2 (109570096); choline/ethanolamine kinase: CHKA.
2. Ethanolamine phosphate => CDP-ethanolamine. CTP + Ethanolamine phosphate <=> Diphosphate + CDP-ethanolamine (R02038, EC 2.7.7.14). Catalysed by ethanolamine-phosphate cytidylyltransferase: PCYT2 (109574276).
3. CDP-ethanolamine => Phosphatidylethanolamine. CDP-ethanolamine + 1,2-Diacyl-sn-glycerol <=> CMP + Phosphatidylethanolamine (R02057, EC 2.7.8.1). Catalysed by ethanolaminephosphotransferase: SELENOI (109566312); choline/ethanolamine phosphotransferase: CEPT1.

Phosphatidylethanolamine (PE) biosynthesis, PA => PS => PE (module M00093, partly present)
1. Phosphatidate => CDP-diacylglycerol. CTP + Phosphatidate <=> Diphosphate + CDP-diacylglycerol (R01799, EC 2.7.7.41). Catalysed by phosphatidate cytidylyltransferase: CDS1 (109560072), CDS2 (109568120).
2. CDP-diacylglycerol => Phosphatidylserine. Reaction R01800. No gene is listed for this step.
3. Phosphatidylserine => Phosphatidylethanolamine. Phosphatidylserine <=> Phosphatidylethanolamine + CO2 (R02055, EC 4.1.1.65). Catalysed by phosphatidylserine decarboxylase: PISD (109571335).

Further reactions
Choline => Acetylcholine. Acetyl-CoA + Choline <=> CoA + Acetylcholine (R01023, EC 2.3.1.6). Catalysed by choline O-acetyltransferase: CHAT (109553654).
Acetylcholine => Choline. Acetylcholine + H2O <=> Choline + Acetate (R01026, EC 3.1.1.7). Catalysed by acetylcholinesterase: ACHE (109578757).
Choline phosphate => Choline. Choline phosphate + H2O <=> Choline + Orthophosphate (R06871, EC 3.1.3.75). Catalysed by phosphoethanolamine/phosphocholine phosphatase: PHOSPHO1 (109574069).
Phosphatidylcholine => Phosphatidate. Phosphatidylcholine + H2O <=> Phosphatidate + Choline (R01310, EC 3.1.4.4). Catalysed by phospholipase D1/2: PLD1 (109558091), PLD2 (109574235); phospholipase D3/4: PLD3 (109571726).
Phosphatidate => 1,2-Diacyl-sn-glycerol. Phosphatidate + H2O <=> 1,2-Diacyl-sn-glycerol + Orthophosphate (R02239, EC 3.1.3.4). Catalysed by phospholipid phosphatase: PLPP3 (109556245), PLPP2 (109561957), PLPP1 (109574777); phosphatidate phosphatase LPIN: LPIN1 (109566377), LPIN3 (109567456), LPIN2 (109577824); diacylglycerol diphosphate phosphatase / phosphatidate phosphatase: PLPP5 (109553302), PLPP4 (109579061).
1,2-Diacyl-sn-glycerol => Phosphatidate. ATP + 1,2-Diacyl-sn-glycerol <=> ADP + Phosphatidate (R02240, EC 2.7.1.107). Catalysed by diacylglycerol kinase (ATP): DGKK (109554875), DGKD (109556547), DGKG (109557141), DGKB (109557265), DGKI (109557675), DGKA (109559384), DGKQ (109560705), DGKH (109566674), DGKE (109573863).
Phosphatidylcholine => 1-Acyl-sn-glycero-3-phosphocholine. Phosphatidylcholine + H2O <=> 1-Acyl-sn-glycero-3-phosphocholine + Fatty acid (R01315, EC 3.1.1.4). Catalysed by secretory phospholipase A2: PLA2G12B (109553906), PLA2G12A (109560256), PLA2G1B (109571006), PLA2G3 (109571554), PLA2G2C (109574345), 109574360, 109574371, 109574385, PLA2G2F (109577162), PLA2G5 (109577170), 109577179, 109577185, PLA2G2E (109577193), PLA2G10 (109578520); phospholipase B1, membrane-associated: PLB1 (109565587); cytosolic phospholipase A2: PLA2G4B (109564977), PLA2G4E (109564980), PLA2G4D (109564981), PLA2G4F (109564982), PLA2G4A (109570696); calcium-independent phospholipase A2: PLA2G6 (109559808); HRAS-like suppressor 3: 109554185, 109554337, 109554705.
1-Acyl-sn-glycero-3-phosphocholine => Phosphatidylcholine. Acyl-CoA + 1-Acyl-sn-glycero-3-phosphocholine <=> CoA + Phosphatidylcholine (R01318, EC 2.3.1.23). Catalysed by lysophosphatidylcholine acyltransferase / lyso-PAF acetyltransferase: 109556810, LPCAT2 (109572861), LPCAT1 (109574742); lysophospholipid acyltransferase: LPCAT4 (109564889); lysophospholipid acyltransferase 5: LPCAT3 (109558904).
Phosphatidylcholine => 2-Acyl-sn-glycero-3-phosphocholine. Phosphatidylcholine + H2O <=> 2-Acyl-sn-glycero-3-phosphocholine + Fatty acid (R01316, EC 3.1.1.32). Catalysed by HRAS-like suppressor 3: 109554185, 109554337, 109554705.
Phosphatidylcholine => 1-Acyl-sn-glycero-3-phosphocholine. Phosphatidylcholine + Sterol <=> 1-Acyl-sn-glycero-3-phosphocholine + Steryl ester (R02114, EC 2.3.1.43). Catalysed by lecithin-cholesterol acyltransferase: LCAT (109572303).
1-Acyl-sn-glycero-3-phosphocholine => sn-Glycero-3-phosphocholine. 1-Acyl-sn-glycero-3-phosphocholine + H2O <=> sn-Glycero-3-phosphocholine + Fatty acid (R02746, EC 3.1.1.5). Catalysed by lysophospholipase I: LYPLA1 (109568508); lysophospholipase III: PLA2G15 (109572091); phospholipase B1, membrane-associated: PLB1; lysophospholipid hydrolase: PNPLA6 (109560945).
sn-Glycero-3-phosphocholine => sn-Glycerol 3-phosphate + Choline. sn-Glycero-3-phosphocholine + H2O <=> Choline + sn-Glycerol 3-phosphate (R01030, EC 3.1.4.2). Catalysed by glycerophosphocholine phosphodiesterase GPCPD1: GPCPD1 (109567633); glycerophosphocholine phosphodiesterase: GDPD5 (109569839).
sn-Glycerol 3-phosphate <=> Glycerone phosphate. sn-Glycerol 3-phosphate + NAD+ <=> Glycerone phosphate + NADH + H+ (R00842, EC 1.1.1.8). Catalysed by glycerol-3-phosphate dehydrogenase (NAD+): GPD1 (109559120), GPD1L (109576300).
1-Acyl-sn-glycerol 3-phosphate => Phosphatidate. Phosphatidate + CoA <=> 1-Acyl-sn-glycerol 3-phosphate + Acyl-CoA (R02241, EC 2.3.1.51). Catalysed by lysophosphatidate acyltransferase: AGPAT2 (109566592), AGPAT1 (109576853); lysocardiolipin and lysophospholipid acyltransferase: LCLAT1 (109566255); lysophospholipid acyltransferase 1/2: MBOAT2 (109566408), MBOAT1 (109577338); lysophosphatidic acid acyltransferase / lysophosphatidylinositol acyltransferase: AGPAT4 (109564100); lysophosphatidiate acyltransferase: AGPAT5 (109553276).
sn-Glycerol 3-phosphate <=> Glycerone phosphate. sn-Glycerol 3-phosphate + FAD <=> Glycerone phosphate + FADH2 (R00848, EC 1.1.5.3). Catalysed by glycerol-3-phosphate dehydrogenase: GPD2 (109567519).
sn-Glycerol 3-phosphate => 1-Acyl-sn-glycerol 3-phosphate. sn-Glycerol 3-phosphate + Acyl-CoA <=> 1-Acyl-sn-glycerol 3-phosphate + CoA (R00851, EC 2.3.1.15). Catalysed by glycerol-3-phosphate O-acyltransferase 1/2: GPAM (109552997), GPAT2 (109565735); glycerol-3-phosphate O-acyltransferase 3/4: GPAT4 (109553450), GPAT3 (109560645).
CDP-glycerol => sn-Glycerol 3-phosphate. CDP-glycerol + H2O <=> CMP + sn-Glycerol 3-phosphate (R00855, EC 3.6.1.16). Catalysed by manganese-dependent ADP-ribose/CDP-alcohol diphosphatase: ADPRM (109573878).
Phosphatidylcholine => Phosphatidylserine. Phosphatidylcholine + L-Serine <=> Phosphatidylserine + Choline (R07377). Catalysed by phosphatidylserine synthase 1: PTDSS1 (109568542).
Phosphatidylserine => 2-Acyl-sn-glycero-3-phosphoserine. Phosphatidylserine + H2O <=> 2-Acyl-sn-glycero-3-phosphoserine + Fatty acid (R04034, EC 3.1.1.111, 3.1.1.32). Catalysed by phosphatidylserine sn-1 acylhydrolase: PLA1A (109577314); HRAS-like suppressor 3: 109554185, 109554337, 109554705.
2-Acyl-sn-glycero-3-phosphocholine => sn-Glycero-3-phosphocholine. 2-Acyl-sn-glycero-3-phosphocholine + H2O <=> sn-Glycero-3-phosphocholine + Fatty acid (R02747, EC 3.1.1.5). Catalysed by lysophospholipase II: LYPLA2 (109573901); phospholipase B1, membrane-associated: PLB1; lysophospholipid hydrolase: PNPLA6.
Phosphatidylethanolamine => Phosphatidate. Phosphatidylethanolamine + H2O <=> Ethanolamine + Phosphatidate (R02051, EC 3.1.4.4). Catalysed by phospholipase D1/2: PLD1, PLD2; phospholipase D3/4: PLD3.
Phosphatidylethanolamine => Ethanolamine phosphate + 1,2-Diacyl-sn-glycerol. Phosphatidylethanolamine + H2O <=> 1,2-Diacyl-sn-glycerol + Ethanolamine phosphate (R02052, EC 3.1.4.62). Catalysed by sphingomyelin synthase / ceramide phosphoethanolamine synthase / phosphatidylethanolamine phospholipase C: 109553156, SGMS2 (109560269), SGMS1 (109579164); ceramide phosphoethanolamine synthase / phosphatidylethanolamine phospholipase C: SAMD8 (109553802).
Ethanolamine phosphate => Acetaldehyde. Ethanolamine phosphate + H2O <=> Acetaldehyde + Ammonia + Orthophosphate (R00748, EC 4.2.3.2). Catalysed by ethanolamine-phosphate phospho-lyase: ETNPPL (109560261).
Ethanolamine phosphate => Ethanolamine. Ethanolamine phosphate + H2O <=> Ethanolamine + Orthophosphate (R06870, EC 3.1.3.75). Catalysed by phosphoethanolamine/phosphocholine phosphatase: PHOSPHO1.
Phosphatidylethanolamine => 1-Acyl-sn-glycero-3-phosphoethanolamine. Phosphatidylethanolamine + H2O <=> 1-Acyl-sn-glycero-3-phosphoethanolamine + Fatty acid (R02053, EC 3.1.1.4). Catalysed by secretory phospholipase A2: PLA2G12B, PLA2G12A, PLA2G1B, PLA2G3, PLA2G2C, 109574360, 109574371, 109574385, PLA2G2F, PLA2G5, 109577179, 109577185, PLA2G2E, PLA2G10; phospholipase B1, membrane-associated: PLB1; cytosolic phospholipase A2: PLA2G4B, PLA2G4E, PLA2G4D, PLA2G4F, PLA2G4A; calcium-independent phospholipase A2: PLA2G6; HRAS-like suppressor 3: 109554185, 109554337, 109554705.
1-Acyl-sn-glycero-3-phosphoethanolamine => sn-Glycero-3-phosphoethanolamine. 1-Acyl-sn-glycero-3-phosphoethanolamine + H2O <=> Fatty acid + sn-Glycero-3-phosphoethanolamine (R03416, EC 3.1.1.5). Catalysed by lysophospholipase I: LYPLA1; phospholipase B1, membrane-associated: PLB1; lysophospholipid hydrolase: PNPLA6.
sn-Glycero-3-phosphoethanolamine => Ethanolamine + sn-Glycerol 3-phosphate. sn-Glycero-3-phosphoethanolamine + H2O <=> Ethanolamine + sn-Glycerol 3-phosphate (R01470, EC 3.1.4.2). Catalysed by glycerophosphocholine phosphodiesterase GPCPD1: GPCPD1; glycerophosphocholine phosphodiesterase: GDPD5.
1-Acyl-sn-glycero-3-phosphoethanolamine => Phosphatidylethanolamine. Phosphatidylethanolamine + CoA <=> 1-Acyl-sn-glycero-3-phosphoethanolamine + Acyl-CoA (R04480, EC 2.3.1.23). Catalysed by lysophospholipid acyltransferase: LPCAT4; lysophospholipid acyltransferase 5: LPCAT3; lysophospholipid acyltransferase 1/2: MBOAT2, MBOAT1.
Phosphatidylethanolamine => 2-Acyl-sn-glycero-3-phosphoethanolamine. Phosphatidylethanolamine + H2O <=> 2-Acyl-sn-glycero-3-phosphoethanolamine + Fatty acid (R02054, EC 3.1.1.32). Catalysed by HRAS-like suppressor 3: 109554185, 109554337, 109554705.
2-Acyl-sn-glycero-3-phosphoethanolamine => sn-Glycero-3-phosphoethanolamine. 2-Acyl-sn-glycero-3-phosphoethanolamine + H2O <=> Fatty acid + sn-Glycero-3-phosphoethanolamine (R03417, EC 3.1.1.5). Catalysed by lysophospholipase II: LYPLA2; phospholipase B1, membrane-associated: PLB1; lysophospholipid hydrolase: PNPLA6.
CDP-diacylglycerol => Phosphatidylglycerophosphate. CDP-diacylglycerol + sn-Glycerol 3-phosphate <=> CMP + Phosphatidylglycerophosphate (R01801, EC 2.7.8.5). Catalysed by CDP-diacylglycerol---glycerol-3-phosphate 3-phosphatidyltransferase: PGS1 (109573861).
CDP-diacylglycerol + Phosphatidylglycerol => Cardiolipin. Phosphatidylglycerol + CDP-diacylglycerol <=> Cardiolipin + CMP (R02030, EC 2.7.8.41). Catalysed by cardiolipin synthase (CMP-forming): CRLS1 (109568132).
Monolysocardiolipin => Cardiolipin. Acyl-CoA + Monolysocardiolipin <=> CoA + Cardiolipin (R09037, EC 2.3.1.-). Catalysed by monolysocardiolipin acyltransferase: TAFAZZIN (109555353), 109558410; lysocardiolipin and lysophospholipid acyltransferase: LCLAT1.
CDP-diacylglycerol => 1-Phosphatidyl-D-myo-inositol. CDP-diacylglycerol + myo-Inositol <=> CMP + 1-Phosphatidyl-D-myo-inositol (R01802, EC 2.7.8.11). Catalysed by CDP-diacylglycerol--inositol 3-phosphatidyltransferase: CDIPT (109578730).
1-Acylglycerophosphoinositol => 1-Phosphatidyl-D-myo-inositol. Acyl-CoA + 1-Acylglycerophosphoinositol <=> CoA + 1-Phosphatidyl-D-myo-inositol (R09034, EC 2.3.1.-). Catalysed by lysocardiolipin and lysophospholipid acyltransferase: LCLAT1; lysophospholipid acyltransferase 7: MBOAT7 (109572049); lysophosphatidic acid acyltransferase / lysophosphatidylinositol acyltransferase: AGPAT4.
1-Acyl-sn-glycero-3-phosphoserine => Phosphatidylserine. Acyl-CoA + 1-Acyl-sn-glycero-3-phosphoserine <=> CoA + Phosphatidylserine (R09035, EC 2.3.1.-). Catalysed by lysophospholipid acyltransferase: LPCAT4; lysophospholipid acyltransferase 5: LPCAT3; lysophospholipid acyltransferase 1/2: MBOAT2, MBOAT1.
1-Acyl-sn-glycero-3-phosphoglycerol => Phosphatidylglycerol. Acyl-CoA + 1-Acyl-sn-glycero-3-phosphoglycerol <=> CoA + Phosphatidylglycerol (R09036, EC 2.3.1.-). Catalysed by lysophosphatidylcholine acyltransferase / lyso-PAF acetyltransferase: 109556810, LPCAT2, LPCAT1; lysophospholipid acyltransferase: LPCAT4; lysocardiolipin and lysophospholipid acyltransferase: LCLAT1; lysophosphatidylglycerol acyltransferase 1: LPGAT1 (109570442).

Modules complete in this genome
Phosphatidylcholine (PC) biosynthesis, choline => PC (M00090)
Phosphatidylethanolamine (PE) biosynthesis, ethanolamine => PE (M00092)
